Reactions with no subsystem in Morganella morganii FDAARGOS 63
Subsystem of AGORA2 Morganella morganii FDAARGOS 63, a genome-scale metabolic model of Morganella morganii FDAARGOS 63, version 2.01. It holds 1 reaction.

1. bio1
   0.0030965 10-Formyltetrahydrofolate + 0.0030965 2-Demethylmenaquinone 8 + 0.0030965 5-Methyltetrahydrofolate + 0.0030965 acyl carrier protein + 0.025011 Peptidoglycan polymer (n subunits) + 0.0030965 Adenosylcobalamin + 0.42793 L-alanine + 0.0030965 S-Adenosyl-L-methionine + 0.2467 L-arginine + 0.20083 L-asparagine + 0.20083 L-aspartate + 40.1102 ATP + 0.0030965 calcium(2+) + 0.0030965 Chloride + 0.010648 cardiolipin (tetraoctadecanoyl, n-C18:0) + 0.010648 cardiolipin (14-methyl-hexadecanoyl, anteiso-C17) + 0.010648 cardiolipin (15-methyl-hexadecanoyl, iso-C17) + 0.0030965 CoA + 0.0030965 Co2+ + 0.025011 core oligosaccharide lipid A + 0.084104 CTP + 0.0030965 Cu2+ + 0.076147 L-cysteine + 0.015667 dATP + 0.016374 dCTP + 0.016374 dGTP + DNA replication + 0.02504 dTDP-L-rhamnose + 0.015667 dTTP + 0.0030965 FAD + 0.0030965 Fe2+ + 0.0030965 Fe3+ + 0.21909 L-glutamine + 0.21909 L-glutamate + 0.50987 Glycine + 0.0030965 Reduced glutathione + 0.13541 GTP + 35.5403 H2O + 0.079264 L-histidine + 0.2418 L-isoleucine + 0.0030965 potassium + 0.02504 KDO(2)-lipid IV(A) with laurate + 0.37539 L-leucine + 0.28544 L-lysine + 0.1278 L-methionine + 0.0030965 magnesium + 0.0030965 Mn2+ + 0.0030965 Menaquinone 8 + 0.0030965 NAD+ + 0.0030965 NADP+ + 0.010648 phosphatidylethanolamine (dioctadecanoyl, n-C18:0) + 0.010648 Phosphatidylethanolamine (14-methyl-hexadecanoyl, anteiso-C17) + 0.010648 Phosphatidylethanolamine (15-methyl-hexadecanoyl, iso-C17) + 0.010648 Phosphatidylglycerol (dioctadecanoyl, n-C18:0) + 0.010648 Phosphatidylglycerol (14-methyl-hexadecanoyl, anteiso-C17) + 0.010648 Phosphatidylglycerol (15-methyl-hexadecanoyl, iso-C17) + 0.15452 L-phenylalanine + 0.0030965 Protoheme + 0.18435 L-proline + Protein biosynthesis + 0.0030965 Putrescine + 0.0030965 Pyridoxal 5-phosphate + 0.0030965 Ubiquinone-8 + 0.0030965 Riboflavin + RNA transcription + 0.17946 L-serine + 0.0030965 Siroheme + 0.0030965 sulfate + 0.0030965 Spermidine + 0.0030965 5,6,7,8-Tetrahydrofolate + 0.0030965 Thiamine diphosphate + 0.21107 L-threonine + 0.047202 L-tryptophan + 0.12068 L-tyrosine + 0.025011 Undecaprenyl diphosphate + 0.090832 UTP + 0.35223 L-valine + 0.0030965 Zinc => 0.025011 Peptidoglycan polymer (n-1 subunits) + 40 ADP + 0.0030965 apoprotein + Produced biomass + 0.0030965 Cobinamide + 0.0030965 5,6-Dimethylbenzimidazole + 40 H+ + 39.9969 phosphate + 0.4846 Diphosphate  (cytoplasm)